Methionine and cysteine metabolism in Faecalibacterium prausnitzii ERR1022327
Subsystem of AGORA2 Faecalibacterium prausnitzii ERR1022327, a genome-scale metabolic model of Faecalibacterium prausnitzii ERR1022327, version 2.01. It holds 13 reactions and 15 genes.

- S-Adenosyl-L-homocysteine + H2O <=> Adenine + S-Ribosyl-L-homocysteine in the cytosol. S-adenosylhomocysteine nucleosidase reversible (EC 3.2.2.9), encoded by ERR1022327.contigs.RAST.CDS.2381 and ERR1022327.contigs.RAST.CDS.2381.
- S-Ribosyl-L-homocysteine => 4,5-dihydroxy-2,3-pentanedione + L-homocysteine in the cytosol. S-ribosylhomocysteine cleavage enzyme (EC 4.4.1.21), encoded by ERR1022327.contigs.RAST.CDS.1683.
- O-Acetyl-L-homoserine + Reduced thioredoxin + thiosulfate(2-) <=> Acetate + H+ + L-homocysteine + Sulfite + Oxidized thioredoxin in the cytosol. O-Acetyl-L-homoserine acetate-lyase (EC 2.5.1.49), encoded by ERR1022327.contigs.RAST.CDS.1838 or ERR1022327.contigs.RAST.CDS.1184.
- O-Acetyl-L-serine + Reduced thioredoxin + thiosulfate(2-) <=> Acetate + L-cysteine + H+ + Sulfite + Oxidized thioredoxin in the cytosol. cysteine synthase (Thiosulfate) (EC 2.5.1.47), encoded by ERR1022327.contigs.RAST.CDS.1812 or ERR1022327.contigs.RAST.CDS.737 or ERR1022327.contigs.RAST.CDS.443.
- L-Methionine Sulfoxide + Reduced thioredoxin <=> H2O + L-methionine + Oxidized thioredoxin in the cytosol. L-methionine-S-oxide reductase, reversible (EC 1.8.4.13, 1.8.4.14), encoded by ERR1022327.contigs.RAST.CDS.435.
- ATP + H2O + L-methionine => S-Adenosyl-L-methionine + phosphate + Diphosphate in the cytosol. Methionine Adenosyltransferase (EC 2.5.1.6), encoded by ERR1022327.contigs.RAST.CDS.1816.
- 5-Methyltetrahydrofolate + L-homocysteine <=> H+ + L-methionine + 5,6,7,8-Tetrahydrofolate in the cytosol. 5-MethyltetrahydrofolateL-homocysteine S-methyltransferase (EC 2.1.1.13), encoded by ERR1022327.contigs.RAST.CDS.1186 or ERR1022327.contigs.RAST.CDS.1185.
- O-Acetyl-L-homoserine + Hydrogen sulfide => Acetate + H+ + L-homocysteine in the cytosol. O-acetylhomoserine (thiol)-lyase (EC 2.5.1.49), encoded by ERR1022327.contigs.RAST.CDS.1838 or ERR1022327.contigs.RAST.CDS.1184.
- L-homoserine + Succinyl-CoA => CoA + O-Succinyl-L-homoserine in the cytosol. homoserine O-succinyltransferase (EC 2.3.1.46), encoded by ERR1022327.contigs.RAST.CDS.1837.
- Hydrogen sulfide + O-Succinyl-L-homoserine => H+ + L-homocysteine + Succinate in the cytosol. O-succinylhomoserine lyase (H2S), irreversible (EC 4.2.99.9), encoded by ERR1022327.contigs.RAST.CDS.1838 or ERR1022327.contigs.RAST.CDS.1184.
- Acetyl-CoA + L-serine => O-Acetyl-L-serine + CoA in the cytosol. Serine acetyltransferase (EC 2.3.1.30), encoded by ERR1022327.contigs.RAST.CDS.1073.
- O-Acetyl-L-serine + Hydrogen sulfide => Acetate + L-cysteine + H+ in the cytosol. cysteine synthase (EC 2.5.1.47), encoded by ERR1022327.contigs.RAST.CDS.737 or ERR1022327.contigs.RAST.CDS.1812 or ERR1022327.contigs.RAST.CDS.443.
- L-serine => Ammonium + Pyruvate in the cytosol. L-Serine Ammonia-Lyase Ec:4.3.1.17, encoded by ERR1022327.contigs.RAST.CDS.2174 and ERR1022327.contigs.RAST.CDS.2175.